Inorganic Ion Transport and Metabolism in Prochlorococcus marinus str MIT 9312
Subsystem of EMBL GEMs Prochlorococcus marinus str MIT 9312, a genome-scale metabolic model of Prochlorococcus marinus str MIT 9312. It holds 10 reactions and 12 genes.
The model file names no subsystems; reactions are grouped by the subsystem or pathway that their identifiers have in BiGG, VMH, KEGG or MetaCyc, so a group may be only a fragment of its pathway.

1. Calcium / sodium antiporter (1:1) (CAt6pp)
   Calcium [cytosol] + Sodium [periplasm] <-> Sodium [cytosol] + Calcium [periplasm]
   Genes: WP_011376124.1

2. Chloride transport out via proton antiport (2:1) (periplasm) (CLt3_2pp)
   H+ [cytosol] + 2 Chloride [periplasm] -> 2 Chloride [cytosol] + H+ [periplasm]
   Genes: WP_011377336.1

3. Iron (III) transport via ABC system (periplasm to cytoplasm) (FE3abcpp), EC 3.6.3.30
   ATP [cytosol] + H2O [cytosol] + Fe3+ [periplasm] -> ADP [cytosol] + Fe3+ [cytosol] + H+ [cytosol] + Phosphate [cytosol]
   Genes: WP_011376049.1 and WP_011376366.1 and WP_036924302.1

4. Potassium transport in via proton symport (periplasm) (Kt2pp)
   H+ [periplasm] + Potassium [periplasm] -> H+ [cytosol] + Potassium [cytosol]
   Genes: WP_011376270.1 or (WP_011375651.1 and WP_011375652.1 and WP_011375954.1)

5. Magnesium (Mg+2) transport in/out via proton antiport (periplasm) (MG2t3_2pp)
   2 H+ [cytosol] + Magnesium [periplasm] <-> Magnesium [cytosol] + 2 H+ [periplasm]

6. Magnesium (Mg+2) ABC transporter (ubtake, periplasm) (MG2uabcpp), EC 3.6.3.2
   ATP [cytosol] + H2O [cytosol] + Magnesium [periplasm] -> ADP [cytosol] + H+ [cytosol] + Magnesium [cytosol] + Phosphate [cytosol]
   Genes: WP_011377265.1

7. Sodium transport out via proton antiport (cytoplasm to periplasm) (NAt3pp)
   Sodium [cytosol] + H+ [periplasm] -> H+ [cytosol] + Sodium [periplasm]
   Genes: WP_011376032.1 or WP_011377234.1

8. Ammonia reversible transport (periplasm) (NH4tpp)
   Ammonium [periplasm] <-> Ammonium [cytosol]
   Genes: none (spontaneous)

9. O2 transport via diffusion (periplasm) (O2tpp)
   O2 [periplasm] <-> O2 [cytosol]
   Genes: none (spontaneous)

10. Phosphate reversible transport via symport (periplasm) (PIt2rpp)
   H+ [periplasm] + Phosphate [periplasm] <-> H+ [cytosol] + Phosphate [cytosol]